# Cyanoamino acid metabolism - Leptospira kobayashii
KEGG pathway lkb00460
Organism: Leptospira kobayashii (Prokaryotes > Bacteria > Spirochaetota > Leptospira)
Derived from the reference map by orthology, which does not show that the pathway is active here.
Class: Metabolism > Metabolism of other amino acids

Reactions:
3-Cyano-L-alanine => gamma-Glutamyl-beta-cyanoalanine. 3-Cyano-L-alanine + L-Glutamate <=> gamma-Glutamyl-beta-cyanoalanine + H2O (R03970, EC 2.3.2.2). Catalysed by gamma-glutamyltranspeptidase / glutathione hydrolase: ggt_1 (LPTSP3_g19970), ggt_2 (LPTSP3_g21660).
3-Aminopropiononitrile => gamma-Glutamyl-beta-aminopropiononitrile. 3-Aminopropiononitrile + L-Glutamate <=> gamma-Glutamyl-beta-aminopropiononitrile + H2O (R03971, EC 2.3.2.2). Catalysed by gamma-glutamyltranspeptidase / glutathione hydrolase: ggt_1, ggt_2.
Glycine <=> L-Serine. 5,10-Methylenetetrahydrofolate + Glycine + H2O <=> Tetrahydrofolate + L-Serine (R00945, EC 2.1.2.1). Catalysed by glycine hydroxymethyltransferase: glyA (LPTSP3_g09930).
